XMP biosynthesis via salvage pathway in Suicoccus acidiformans

Class: Purine metabolism. Proteins placed by automatic annotation (unreviewed entries).

Sub-pathway: XMP from xanthine
Step 1 of 1: xanthine phosphoribosyltransferase (EC 2.4.2.22). Genes: xpt (CL176_09145, A0A347WM44)
  XMP + diphosphate = xanthine + 5-phospho-alpha-D-ribose 1-diphosphate [RHEA:10800]
